Cellular respiration > oxidative phosphorylation > NADH dehydrogenase complex > non-core modules > alpha subcomplex
Ceratophyllum demersum, MapMan bin assignment (PLAZA 5.0)

Identifier: 2.4.1.4.1
Parent bin: Cellular respiration > oxidative phosphorylation > NADH dehydrogenase complex > non-core modules
Child terms with annotated genes: Cellular respiration > oxidative phosphorylation > NADH dehydrogenase complex > non-core modules > alpha subcomplex > component NDUFA13 (1); Cellular respiration > oxidative phosphorylation > NADH dehydrogenase complex > non-core modules > alpha subcomplex > component NDUFA2 (2); Cellular respiration > oxidative phosphorylation > NADH dehydrogenase complex > non-core modules > alpha subcomplex > component NDUFA5 (2); Cellular respiration > oxidative phosphorylation > NADH dehydrogenase complex > non-core modules > alpha subcomplex > component NDUFA6 (1); Cellular respiration > oxidative phosphorylation > NADH dehydrogenase complex > non-core modules > alpha subcomplex > component NDUFA7 (1); Cellular respiration > oxidative phosphorylation > NADH dehydrogenase complex > non-core modules > alpha subcomplex > component NDUFA8 (2); Cellular respiration > oxidative phosphorylation > NADH dehydrogenase complex > non-core modules > alpha subcomplex > component NDUFA9 (2); Cellular respiration > oxidative phosphorylation > NADH dehydrogenase complex > non-core modules > alpha subcomplex > component NDUFA12 (2)

Cellular respiration > oxidative phosphorylation > NADH dehydrogenase complex > non-core modules > alpha subcomplex > component NDUFA13 (1):
- CDE04G3627

Cellular respiration > oxidative phosphorylation > NADH dehydrogenase complex > non-core modules > alpha subcomplex > component NDUFA2 (2):
- CDE02G2760
- CDE02G0654

Cellular respiration > oxidative phosphorylation > NADH dehydrogenase complex > non-core modules > alpha subcomplex > component NDUFA5 (2):
- CDE05G3305
- CDE05G0545

Cellular respiration > oxidative phosphorylation > NADH dehydrogenase complex > non-core modules > alpha subcomplex > component NDUFA6 (1):
- CDE04G1620

Cellular respiration > oxidative phosphorylation > NADH dehydrogenase complex > non-core modules > alpha subcomplex > component NDUFA7 (1):
CDE02G4042

Cellular respiration > oxidative phosphorylation > NADH dehydrogenase complex > non-core modules > alpha subcomplex > component NDUFA8 (2):
- CDE02G1037
- CDE09G1375

Cellular respiration > oxidative phosphorylation > NADH dehydrogenase complex > non-core modules > alpha subcomplex > component NDUFA9 (2):
CDE02G1088, CDE09G1390

Cellular respiration > oxidative phosphorylation > NADH dehydrogenase complex > non-core modules > alpha subcomplex > component NDUFA12 (2):
CDE11G0363, CDE02G3318
